A KEGG organism pathway
Organism: Azospirillum doebereinerae (Prokaryotes > Bacteria > Alphaproteobacteria > Azospirillum)
The steps and any description are KEGG's general ones. This genome's genes are matched to them by orthology.

## Reactions
Malonyl-CoA + Acyl-carrier protein => Malonyl-[acyl-carrier protein]. Malonyl-CoA + Acyl-carrier protein <=> CoA + Malonyl-[acyl-carrier protein] (R01626, EC 2.3.1.39). Catalysed by [acyl-carrier-protein] S-malonyltransferase: fabD (ACIU1J_02925).
Apo-[acyl-carrier protein] => Acyl-carrier protein. CoA + Apo-[acyl-carrier protein] <=> Adenosine 3',5'-bisphosphate + Acyl-carrier protein (R01625, EC 2.7.8.7). Catalysed by holo-[acyl-carrier protein] synthase: acpS (ACIU1J_05705).

## Other genes on the map
ACIU1J_02935: acyl carrier protein [K02078]
ACIU1J_08175: acyl carrier protein [K02078]
ACIU1J_08180: phosphopantetheine-binding protein [K02078]
ACIU1J_16280: phosphopantetheine-binding protein [K02078]

The pathway described above: Mycolic acid biosynthesis - Azospirillum doebereinerae
KEGG pathway adj00074
Class: Metabolism > Lipid metabolism
